Pathway: Cobalamin transport and metabolism - Planktomarina temperata
KEGG pathway ptp04980
Organism: Planktomarina temperata (Prokaryotes > Bacteria > Alphaproteobacteria > Planktomarina)
The steps and any description are KEGG's general ones. This genome's genes are matched to them by orthology.
Class: Organismal Systems > Digestive system

[Interactions and regulation (reference wiring, genes placed by orthology)]
- cobO2 activates Cob(II)alamin by binding.
- Cobamide coenzyme activates mcmA2.
- Cobamide coenzyme binds RCA23_c01940 [MMAA].
- RCA23_c01940 [MMAA] binds mcmA2.

[Genes]
- cobO2 (RCA23_c05320): cob(I)yrinic acid a,c-diamide adenosyltransferase CobO [K00798; EC 2.5.1.17]
- RCA23_c01940: LAO/AO transport system ATPase [K07588; EC 3.6.5.-]
- mcmA2 (RCA23_c28170): methylmalonyl-CoA mutase McmA [K01847; EC 5.4.99.2]
- RCA23_c13270: putative methionine synthase (B12 dependent) subunit 1 [K00548; EC 2.1.1.13]
- RCA23_c17600: pterin domain containing enzyme [K00548; EC 2.1.1.13]
